KCMF1: predicted functional interactions
Reactome functional interaction network. Organism: Homo sapiens.

- KCMF1 has a predicted functional interaction (classifier score) with UBR4 (0.93).